Propanoyl-CoA degradation in Mycobacterium intermedium

Class: Metabolic intermediate metabolism. Proteins placed by automatic annotation (unreviewed entries).

Sub-pathway: succinyl-CoA from propanoyl-CoA
Step 3 of 3: methylmalonyl-CoA mutase (EC 5.4.99.2). Genes: BST27_19805 (A0A1E3S781)
  (R)-methylmalonyl-CoA = succinyl-CoA [RHEA:22888]
